Organism: Elaeis guineensis
Source: MapMan bin assignment (PLAZA 5.0)

Genes assigned to this bin (1):
- p5.00_sc00122_p0004

MapMan bin: RNA biosynthesis > RNA polymerase I-dependent transcription > transcription initiation factor (CCG/MEE12)
Identifier: 15.2.3
Parent bin: RNA biosynthesis > RNA polymerase I-dependent transcription
